# Vitamin B6 metabolism - Paraglaciecola mesophila
KEGG pathway pmes00750
Organism: Paraglaciecola mesophila (Prokaryotes > Bacteria > other Gammaproteobacteria > Paraglaciecola)
Projected from a reference pathway through KEGG orthologs, so not all of it need apply to this organism.
Class: Metabolism > Metabolism of cofactors and vitamins

Pyridoxal phosphate biosynthesis, erythrose-4P => pyridoxal-P (module M00124, complete in this genome):
(1) D-Erythrose 4-phosphate <=> 4-Phospho-D-erythronate. D-Erythrose 4-phosphate + NAD+ + H2O <=> 4-Phospho-D-erythronate + NADH + H+ (R01825, EC 1.2.1.72). Catalysed by D-erythrose 4-phosphate dehydrogenase: FX988_03601.
(2) 4-Phospho-D-erythronate <=> 2-Oxo-3-hydroxy-4-phosphobutanoate. 4-Phospho-D-erythronate + NAD+ <=> 2-Oxo-3-hydroxy-4-phosphobutanoate + NADH + H+ (R04210, EC 1.1.1.290). Catalysed by erythronate-4-phosphate dehydrogenase: FX988_03565.
(3) 2-Oxo-3-hydroxy-4-phosphobutanoate <=> O-Phospho-4-hydroxy-L-threonine. O-Phospho-4-hydroxy-L-threonine + 2-Oxoglutarate <=> 2-Oxo-3-hydroxy-4-phosphobutanoate + L-Glutamate (R05085, EC 2.6.1.52). Catalysed by phosphoserine aminotransferase: FX988_00823.
(4) O-Phospho-4-hydroxy-L-threonine => 2-Amino-3-oxo-4-phosphonooxybutyrate. O-Phospho-4-hydroxy-L-threonine + NAD+ <=> 2-Amino-3-oxo-4-phosphonooxybutyrate + NADH + H+ (R05681, EC 1.1.1.262). Catalysed by 4-hydroxythreonine-4-phosphate dehydrogenase: FX988_03510.
(5) 2-Amino-3-oxo-4-phosphonooxybutyrate => 3-Amino-2-oxopropyl phosphate. 2-Amino-3-oxo-4-phosphonooxybutyrate <=> 3-Amino-2-oxopropyl phosphate + CO2 (R07406, EC 1.1.1.262). Catalysed by 4-hydroxythreonine-4-phosphate dehydrogenase: FX988_03510.
(6) 3-Amino-2-oxopropyl phosphate => Pyridoxine phosphate. 3-Amino-2-oxopropyl phosphate + 1-Deoxy-D-xylulose 5-phosphate <=> Pyridoxine phosphate + Orthophosphate + 2 H2O (R05838, EC 2.6.99.2). Catalysed by pyridoxine 5-phosphate synthase: FX988_03205.
(7) Pyridoxine phosphate => Pyridoxal phosphate. Pyridoxine phosphate + Oxygen <=> Hydrogen peroxide + Pyridoxal phosphate (R00278, EC 1.4.3.5). Catalysed by pyridoxamine 5'-phosphate oxidase: FX988_02385, FX988_03762.

Further reactions:
  O-Phospho-4-hydroxy-L-threonine => 4-Hydroxy-L-threonine. O-Phospho-4-hydroxy-L-threonine + H2O <=> 4-Hydroxy-L-threonine + Orthophosphate (R05086, EC 4.2.3.1). Catalysed by threonine synthase: FX988_03346.
  Pyridoxine <=> Pyridoxal. Pyridoxine + Oxygen <=> Pyridoxal + Hydrogen peroxide (R01711, EC 1.4.3.5). Catalysed by pyridoxamine 5'-phosphate oxidase: FX988_02385, FX988_03762.
  Pyridoxamine phosphate => Pyridoxal phosphate. Pyridoxamine phosphate + H2O + Oxygen <=> Pyridoxal phosphate + Ammonia + Hydrogen peroxide (R00277, EC 1.4.3.5). Catalysed by pyridoxamine 5'-phosphate oxidase: FX988_02385, FX988_03762.
  Pyridoxamine <=> Pyridoxal. Pyridoxamine + H2O + Oxygen <=> Pyridoxal + Ammonia + Hydrogen peroxide (R01710, EC 1.4.3.5). Catalysed by pyridoxamine 5'-phosphate oxidase: FX988_02385, FX988_03762.

Modules complete in this genome:
  Pyridoxal phosphate biosynthesis, erythrose-4P => pyridoxal-P (M00124)
